# Ribosome - Brevundimonas diminuta
KEGG pathway bdm03010
Organism: Brevundimonas diminuta (Prokaryotes > Bacteria > Alphaproteobacteria > Brevundimonas)
Genes are placed on KEGG's reference pathway by orthology. The organism may not use every step.
Class: Genetic Information Processing > Translation

## Genes
EQG53_17445: 30S ribosomal protein S1 [K02945]
rpsB (EQG53_10375): 30S ribosomal protein S2 [K02967]
EQG53_09100: 30S ribosomal protein S3 [K02982]
EQG53_07755: 30S ribosomal protein S4 [K02986]
EQG53_09155: 30S ribosomal protein S5 [K02988]
EQG53_14610: 30S ribosomal protein S6 [K02990]
EQG53_14905: 30S ribosomal protein S7 [K02992]
EQG53_09140: 30S ribosomal protein S8 [K02994]
EQG53_14075: 30S ribosomal protein S9 [K02996]
EQG53_09065: 30S ribosomal protein S10 [K02946]
EQG53_09190: 30S ribosomal protein S11 [K02948]
EQG53_14910: 30S ribosomal protein S12 [K02950]
EQG53_09185: 30S ribosomal protein S13 [K02952]
EQG53_09135: 30S ribosomal protein S14 [K02954]
EQG53_04500: 30S ribosomal protein S15 [K02956]
EQG53_04605: 30S ribosomal protein S16 [K02959]
EQG53_09115: 30S ribosomal protein S17 [K02961]
rpsR (EQG53_14615): 30S ribosomal protein S18 [K02963]
EQG53_09090: 30S ribosomal protein S19 [K02965]
EQG53_03130: 30S ribosomal protein S20 [K02968]
rpsU (EQG53_15965): 30S ribosomal protein S21 [K02970]
EQG53_14810: 50S ribosomal protein L1 [K02863]
EQG53_09085: 50S ribosomal protein L2 [K02886]
EQG53_09070: 50S ribosomal protein L3 [K02906]
EQG53_09075: 50S ribosomal protein L4 [K02926]
EQG53_09130: 50S ribosomal protein L5 [K02931]
EQG53_09145: 50S ribosomal protein L6 [K02933]
EQG53_14775: 50S ribosomal protein L7/L12 [K02935]
EQG53_14620: 50S ribosomal protein L9 [K02939]
EQG53_14780: 50S ribosomal protein L10 [K02864]
rplK (EQG53_14815): 50S ribosomal protein L11 [K02867]
EQG53_14080: 50S ribosomal protein L13 [K02871]
EQG53_09120: 50S ribosomal protein L14 [K02874]
EQG53_09165: 50S ribosomal protein L15 [K02876]
EQG53_09105: 50S ribosomal protein L16 [K02878]
EQG53_09200: 50S ribosomal protein L17 [K02879]
EQG53_09150: 50S ribosomal protein L18 [K02881]
EQG53_01490: 50S ribosomal protein L19 [K02884]
EQG53_03300: 50S ribosomal protein L20 [K02887]
rplU (EQG53_06450): 50S ribosomal protein L21 [K02888]
EQG53_09095: 50S ribosomal protein L22 [K02890]
EQG53_09080: 50S ribosomal protein L23 [K02892]
EQG53_09125: 50S ribosomal protein L24 [K02895]
EQG53_15225: 50S ribosomal protein L25/general stress protein Ctc [K02897]
EQG53_06445: 50S ribosomal protein L27 [K02899]
EQG53_01385: 50S ribosomal protein L28 [K02902]
EQG53_09110: 50S ribosomal protein L29 [K02904]
EQG53_09160: 50S ribosomal protein L30 [K02907]
EQG53_15855: 50S ribosomal protein L31 [K02909]
EQG53_11695: 50S ribosomal protein L32 [K02911]
rpmG (EQG53_09470): 50S ribosomal protein L33 [K02913]
EQG53_06080: 50S ribosomal protein L34 [K02914]
EQG53_03305: 50S ribosomal protein L35 [K02916]
EQG53_16190: 50S ribosomal protein L36 [K02919]
EQG53_04910: 16S ribosomal RNA [K01977]
EQG53_08160: 16S ribosomal RNA [K01977]
EQG53_04925: 23S ribosomal RNA [K01980]
EQG53_08175: 23S ribosomal RNA [K01980]
rrf (EQG53_04930): 5S ribosomal RNA [K01985]
rrf (EQG53_08180): 5S ribosomal RNA [K01985]
